Organism: Qipengyuania flava. Proteins placed by automatic annotation (unreviewed entries).

Member: preQ1 synthase (EC 1.7.1.13). Genes: queF (EKJ_23610, A0A222ET36)
  7-aminomethyl-7-carbaguanine + 2 NADP(+) = 7-cyano-7-carbaguanine + 2 NADPH + 3 H(+) [RHEA:13409]
Member: tRNA-guanosine(34) preQ1 transglycosylase (EC 2.4.2.29). Genes: tgt (EKJ_16340, A0A3T1CIH9)
  7-aminomethyl-7-carbaguanine + guanosine(34) in tRNA = 7-aminomethyl-7-carbaguanosine(34) in tRNA + guanine [RHEA:24104]
Member: S-adenosylmethionine:tRNA ribosyltransferase-isomerase (EC 2.4.99.17). Genes: queA (EKJ_16280, A0A3T1CIH8)
  7-aminomethyl-7-carbaguanosine(34) in tRNA + S-adenosyl-L-methionine = epoxyqueuosine(34) in tRNA + adenine + L-methionine + 2 H(+) [RHEA:32155]
Member: epoxyqueuosine reductase (EC 1.17.99.6). Genes: queG (EKJ_04700, A0A3T1CFA7)
  epoxyqueuosine(34) in tRNA + AH2 = queuosine(34) in tRNA + A + H2O [RHEA:32159]

Pathway: tRNA-queuosine biosynthesis (trna modification) in Qipengyuania flava.
